UMP biosynthesis via de novo pathway in Acromyrmex echinatior

Class: Pyrimidine metabolism. Proteins placed by automatic annotation (unreviewed entries).

Sub-pathway: (S)-dihydroorotate from bicarbonate
Step 2 of 3: aspartate carbamoyltransferase (EC 2.1.3.2); carbamoyl-phosphate synthase (glutamine-hydrolyzing) (EC 6.3.5.5); dihydroorotase (EC 3.5.2.3); carbamoyl-phosphate synthase (ammonia) (EC 6.3.4.16); glutaminase (EC 3.5.1.2). Genes: G5I_14266 (F4X7C6)
  carbamoyl phosphate + L-aspartate = N-carbamoyl-L-aspartate + phosphate + H(+) [RHEA:20013]
  hydrogencarbonate + L-glutamine + 2 ATP + H2O = carbamoyl phosphate + L-glutamate + 2 ADP + phosphate + 2 H(+) [RHEA:18633]
  (S)-dihydroorotate + H2O = N-carbamoyl-L-aspartate + H(+) [RHEA:24296]
  hydrogencarbonate + NH4(+) + 2 ATP = carbamoyl phosphate + 2 ADP + phosphate + 2 H(+) [RHEA:18029]
  L-glutamine + H2O = L-glutamate + NH4(+) [RHEA:15889]

Sub-pathway: orotate from (S)-dihydroorotate (quinone route)
Step 1 of 1: dihydroorotate dehydrogenase (quinone) (EC 1.3.5.2). Genes: G5I_13701 (F4X5R2)
  (S)-dihydroorotate + a quinone = orotate + a quinol [RHEA:30187]

Not placed at a step:
Member: dihydropyrimidine dehydrogenase (NADP(+)) (EC 1.3.1.2). Genes: G5I_02430 (F4WAA0)
  5,6-dihydrouracil + NADP(+) = uracil + NADPH + H(+) [RHEA:18093]
Other members. Genes: G5I_11690 (F4X083)
